Response to salinity

Organism: Cannabis sativa subsp. indica
Source: Plant Reactome R-CSK-9638808

Inferred computationally, by protein orthology, from the curated rice pathway; names of forms and residue numbers follow that pathway's proteins.

Part of: Responses to stimuli: abiotic stimuli and stresses
Sub-pathways:
- Abscisic acid (ABA) mediated signaling
- TF network involved in salinity response

Participating genes (sub-pathways included) (6): PK01959.1, PK04564.1, PK14152.1, PK16033.1, PK16131.1, PK21235.1